Pathway: Glycerophospholipid metabolism - Francisella hispaniensis 3523
KEGG pathway fcn00564
Organism: Francisella hispaniensis 3523 (Prokaryotes > Bacteria > other Gammaproteobacteria > Francisella)
Projected from a reference pathway through KEGG orthologs, so not all of it need apply to this organism.
Class: Metabolism > Lipid metabolism

[Phosphatidylethanolamine (PE) biosynthesis, PA => PS => PE (module M00093, complete in this genome)]
(1) Phosphatidate => CDP-diacylglycerol. CTP + Phosphatidate <=> Diphosphate + CDP-diacylglycerol (R01799, EC 2.7.7.41). Catalysed by phosphatidate cytidylyltransferase: FN3523_0218.
(2) CDP-diacylglycerol => Phosphatidylserine. CDP-diacylglycerol + L-Serine <=> CMP + Phosphatidylserine (R01800, EC 2.7.8.8). Catalysed by CDP-diacylglycerol---serine O-phosphatidyltransferase: FN3523_0327.
(3) Phosphatidylserine => Phosphatidylethanolamine. Phosphatidylserine <=> Phosphatidylethanolamine + CO2 (R02055, EC 4.1.1.65). Catalysed by phosphatidylserine decarboxylase: FN3523_0436.

[Further reactions]
- Phosphatidylcholine => Choline phosphate + 1,2-Diacyl-sn-glycerol. Phosphatidylcholine + H2O <=> 1,2-Diacyl-sn-glycerol + Choline phosphate (R01312, EC 3.1.4.3). Catalysed by phospholipase C: FN3523_0069.
- sn-Glycero-3-phosphocholine => sn-Glycerol 3-phosphate + Choline. sn-Glycero-3-phosphocholine + H2O <=> Choline + sn-Glycerol 3-phosphate (R01030, EC 3.1.4.46). Catalysed by glycerophosphoryl diester phosphodiesterase: FN3523_0583, FN3523_0755.
- sn-Glycerol 3-phosphate <=> Glycerone phosphate. sn-Glycerol 3-phosphate + NAD+ <=> Glycerone phosphate + NADH + H+ (R00842, EC 1.1.1.94). Catalysed by glycerol-3-phosphate dehydrogenase (NAD(P)+): FN3523_0362.
- 1-Acyl-sn-glycerol 3-phosphate => Phosphatidate. Phosphatidate + CoA <=> 1-Acyl-sn-glycerol 3-phosphate + Acyl-CoA (R02241, EC 2.3.1.51). Catalysed by 1-acyl-sn-glycerol-3-phosphate acyltransferase: FN3523_1819, FN3523_1820.
- sn-Glycerol 3-phosphate <=> Glycerone phosphate. sn-Glycerol 3-phosphate + NADP+ <=> Glycerone phosphate + NADPH + H+ (R00844, EC 1.1.1.94). Catalysed by glycerol-3-phosphate dehydrogenase (NAD(P)+): FN3523_0362.
- sn-Glycerol 3-phosphate <=> Glycerone phosphate. sn-Glycerol 3-phosphate + FAD <=> Glycerone phosphate + FADH2 (R00848, EC 1.1.5.3). Catalysed by glycerol-3-phosphate dehydrogenase: FN3523_1646.
- sn-Glycerol 3-phosphate => 1-Acyl-sn-glycerol 3-phosphate. Acyl phosphate + sn-Glycerol 3-phosphate <=> 1-Acyl-sn-glycerol 3-phosphate + Orthophosphate (R12241, EC 2.3.1.275). Catalysed by acyl phosphate:glycerol-3-phosphate acyltransferase: FN3523_0764.
- Phosphatidylethanolamine => Ethanolamine phosphate + 1,2-Diacyl-sn-glycerol. Phosphatidylethanolamine + H2O <=> 1,2-Diacyl-sn-glycerol + Ethanolamine phosphate (R02052, EC 3.1.4.3). Catalysed by phospholipase C: FN3523_0069.
- sn-Glycero-3-phosphoethanolamine => Ethanolamine + sn-Glycerol 3-phosphate. sn-Glycero-3-phosphoethanolamine + H2O <=> Ethanolamine + sn-Glycerol 3-phosphate (R01470, EC 3.1.4.46). Catalysed by glycerophosphoryl diester phosphodiesterase: FN3523_0583, FN3523_0755.
- CDP-diacylglycerol => Phosphatidylglycerophosphate. CDP-diacylglycerol + sn-Glycerol 3-phosphate <=> CMP + Phosphatidylglycerophosphate (R01801, EC 2.7.8.5). Catalysed by CDP-diacylglycerol---glycerol-3-phosphate 3-phosphatidyltransferase: FN3523_0220.
- Phosphatidylglycerol => 1,2-Diacyl-sn-glycerol + 1,2-Diacyl-sn-glycerol. Phosphatidylglycerol + H2O <=> 1,2-Diacyl-sn-glycerol + sn-Glycerol 3-phosphate (R02027, EC 3.1.4.3). Catalysed by phospholipase C: FN3523_0069.
- Phosphatidylglycerol => Cardiolipin. 2 Phosphatidylglycerol <=> Cardiolipin + Glycerol (R07390, EC 2.7.8.-). Catalysed by cardiolipin synthase A/B: FN3523_0909, FN3523_0910.
- CDP-diacylglycerol => Phosphatidylcholine. CDP-diacylglycerol + Choline <=> CMP + Phosphatidylcholine (R05794, EC 2.7.8.24). Catalysed by phosphatidylcholine synthase: FN3523_1538.

[Modules complete in this genome]
- Phosphatidylethanolamine (PE) biosynthesis, PA => PS => PE (M00093)
